Dioxin degradation - Pradoshia sp. D12
KEGG pathway prd00621
Organism: Pradoshia sp. D12 (Prokaryotes > Bacteria > Bacilli > Pradoshia)
Derived from the reference map by orthology, which does not show that the pathway is active here.
Class: Metabolism > Xenobiotics biodegradation and metabolism

Dioxins and dioxin-like compounds, including PCDDs, PCDFs and PCBs, are persistent organic pollutants (POPs) that are resistant to environmental degradation. However, POPs can be degraded by certain microorganisms with acquisition of a novel set of enzymes, such as biphenyl degradation by Paraburkholderia xenovorans LB400 involving four novel enzymes encoded in operon-like structures. DDT, another POP, and carbazol are also known to be degraded in similar pathways.

Reactions:
  Biphenyl-2,3-diol => 2-Hydroxy-6-oxo-6-phenylhexa-2,4-dienoate. Biphenyl-2,3-diol + Oxygen <=> 2-Hydroxy-6-oxo-6-phenylhexa-2,4-dienoate (R03462, EC 1.13.11.39). Catalysed by biphenyl-2,3-diol 1,2-dioxygenase: F7984_08665, F7984_12045.
  2,3-Dihydroxy-4'-chlorobiphenyl => 2-Hydroxy-6-oxo-6-(4'-chlorophenyl)-hexa-2,4-dienoate. 2,3-Dihydroxy-4'-chlorobiphenyl + Oxygen <=> 2-Hydroxy-6-oxo-6-(4'-chlorophenyl)-hexa-2,4-dienoate (R05245, EC 1.13.11.39). Catalysed by biphenyl-2,3-diol 1,2-dioxygenase: F7984_08665, F7984_12045.
  2-Hydroxy-2,4-pentadienoate => 4-Hydroxy-2-oxopentanoate. 2-Hydroxy-2,4-pentadienoate + H2O <=> 4-Hydroxy-2-oxopentanoate (R02601, EC 4.2.1.80). Catalysed by 2-keto-4-pentenoate hydratase: F7984_08700, F7984_12035.
  4-Hydroxy-2-oxopentanoate => Pyruvate + Acetaldehyde. Acetaldehyde + Pyruvate <=> 4-Hydroxy-2-oxopentanoate (R00750, EC 4.1.3.39). Catalysed by 4-hydroxy 2-oxovalerate aldolase: dmpG (F7984_08685), dmpG (F7984_12025).
  Acetaldehyde => Acetyl-CoA. Acetaldehyde + CoA + NAD+ <=> Acetyl-CoA + NADH + H+ (R00228, EC 1.2.1.10). Catalysed by acetaldehyde dehydrogenase: F7984_08680; acetaldehyde/propanal dehydrogenase: F7984_12030.
  1,1-Dichloro-2-(dihydroxy-4'-chlorophenyl)-2-(4'-chlorophenyl)ethylene => 6-Oxo-2-hydroxy-7-(4'-chlorophenyl)-3,8,8-trichloroocta-2E,4E,7E-trienoate. 1,1-Dichloro-2-(dihydroxy-4'-chlorophenyl)-2-(4'-chlorophenyl)ethylene + Oxygen <=> 6-Oxo-2-hydroxy-7-(4'-chlorophenyl)-3,8,8-trichloroocta-2E,4E,7E-trienoate (R05256, EC 1.13.11.-). Catalysed by biphenyl-2,3-diol 1,2-dioxygenase: F7984_08665, F7984_12045.
  2-Hydroxymuconate <=> gamma-Oxalocrotonate (R03966, EC 5.3.2.6). Catalysed by 4-oxalocrotonate tautomerase: F7984_18245.
